Cytoskeleton organisation > microfilament network > actin polymerisation > villin actin-crosslinking factor
Triticum dicoccoides, MapMan bin assignment (PLAZA 5.0)

Identifier: 20.2.2.5
Parent bin: Cytoskeleton organisation > microfilament network > actin polymerisation

Genes assigned to this bin (12):
LOC119270697, LOC119356290, LOC119365472, TRIDC1AG017100, TRIDC1BG017800, TRIDC3AG069690, TRIDC3BG078970, TRIDC3BG085240, TRIDC4AG023750, TRIDC4BG027600, TRIDC7AG068990, TRIDC7BG063390
